Glycerophospholipid metabolism in Pelagerythrobacter rhizovicinus

Class: Membrane lipid metabolism. Proteins placed by automatic annotation (unreviewed entries).

Member: glycerol-3-phosphate dehydrogenase [NAD(P)(+)] (EC 1.1.1.94); glycerol-3-phosphate dehydrogenase (NAD(+)) (EC 1.1.1.8). Genes: gpsA (ETX26_02375, A0A4Q2KME1)
  sn-glycerol 3-phosphate + NAD(+) = dihydroxyacetone phosphate + NADH + H(+) [RHEA:11092]
  sn-glycerol 3-phosphate + NADP(+) = dihydroxyacetone phosphate + NADPH + H(+) [RHEA:11096]
